Protein modification > targeting peptide maturation > plastid
Spirodela polyrhiza, MapMan bin assignment (MapMan store resource 545)

Identifier: 18.11.3
Parent bin: Protein modification > targeting peptide maturation
Child terms with annotated genes: Protein modification > targeting peptide maturation > plastid > plastidial protease (EGY) (2); Protein modification > targeting peptide maturation > plastid > plastidial inner envelope protease (AraSP) (1); Protein modification > targeting peptide maturation > plastid > carboxy-terminal processing peptidase (CtpA) (3); Protein modification > targeting peptide maturation > plastid > plastidic signal peptidase (PLSP/TPP) (3); Protein modification > targeting peptide maturation > plastid > stromal processing peptidase (SPP) (1)

Protein modification > targeting peptide maturation > plastid > plastidial protease (EGY) (2):
spipo24g0028600, spipo29g0029600

Protein modification > targeting peptide maturation > plastid > plastidial inner envelope protease (AraSP) (1):
spipo0g0089000

Protein modification > targeting peptide maturation > plastid > carboxy-terminal processing peptidase (CtpA) (3):
spipo12g0033700, spipo14g0041900, spipo1g0011200

Protein modification > targeting peptide maturation > plastid > plastidic signal peptidase (PLSP/TPP) (3):
- spipo18g0008200
- spipo8g0042900
- spipo9g0028700

Protein modification > targeting peptide maturation > plastid > stromal processing peptidase (SPP) (1):
spipo10g0054600
